One subsystem of EMBL GEMs Arcobacter cibarius LMG 21996, a genome-scale metabolic model of Arcobacter cibarius LMG 21996: 5 reactions and 5 genes.
The model file names no subsystems; reactions are grouped by the subsystem or pathway that their identifiers have in BiGG, VMH, KEGG or MetaCyc, so a group may be only a fragment of its pathway.

reaction | equation | compartment | EC | gene rule | PMID
Acetate kinase | Acetate + ATP <=> Acetyl phosphate + ADP | cytosol | 2.7.2.15 | WP_024774875.1 or WP_024774877.1 | -
Phosphotransacetylase | Acetyl-CoA + Phosphate <=> Acetyl phosphate + CoA | cytosol | 2.3.1.8 | WP_024774876.1 | -
Acetaldehyde dehydrogenase (acetylating) | Acetaldehyde + CoA + NAD+ <=> Acetyl-CoA + H+ + NADH | cytosol | 1.2.1.10 | WP_024774213.1 | -
Alcohol dehydrogenase  reverse rxn  acetaldehyde   ethanol | Acetaldehyde + H+ + NADH => Ethanol + NAD+ | cytosol | 1.1.1.71 | WP_024774299.1 | -
Alcohol dehydrogenase (ethanol) | Ethanol + NAD+ <=> Acetaldehyde + H+ + NADH | cytosol | 1.1.1.71 | WP_024774299.1 | -

Genes: WP_024774213.1, WP_024774875.1, WP_024774877.1, WP_024774299.1, WP_024774876.1

Subsystem: Pyruvate metabolism